Pathway: Steroid biosynthesis - Mus caroli (Ryukyu mouse)
KEGG pathway mcal00100
Organism: Mus caroli (Ryukyu mouse) (Eukaryotes > Animals > Mammals > Rodents)
Derived from the reference map by orthology, which does not show that the pathway is active here.
Class: Metabolism > Lipid metabolism

Cholesterol biosynthesis, FPP => cholesterol (module M00101, complete in this genome)
1) trans,trans-Farnesyl diphosphate => Presqualene diphosphate. 2 trans,trans-Farnesyl diphosphate <=> Diphosphate + Presqualene diphosphate (R00702, EC 2.5.1.21). Catalysed by farnesyl-diphosphate farnesyltransferase: Fdft1 (110309079).
2) Presqualene diphosphate => Squalene. Presqualene diphosphate + NADPH + H+ <=> Diphosphate + Squalene + NADP+ (R02872, EC 2.5.1.21). Catalysed by farnesyl-diphosphate farnesyltransferase: Fdft1.
3) Squalene => (S)-2,3-Epoxysqualene. Squalene + Oxygen + [Reduced NADPH---hemoprotein reductase] <=> (S)-2,3-Epoxysqualene + [Oxidized NADPH---hemoprotein reductase] + H2O (R02874, EC 1.14.14.17). Catalysed by squalene monooxygenase: Sqle (110310474).
4) (S)-2,3-Epoxysqualene <=> Lanosterol (R03199, EC 5.4.99.7). Catalysed by lanosterol synthase: Lss (110302909).
5) Lanosterol => 4,4-Dimethyl-5alpha-cholesta-8,14,24-trien-3beta-ol. Lanosterol + 3 [Reduced NADPH---hemoprotein reductase] + 3 Oxygen <=> 4,4-Dimethyl-5alpha-cholesta-8,14,24-trien-3beta-ol + Formate + 3 [Oxidized NADPH---hemoprotein reductase] + 4 H2O (R05640, EC 1.14.14.154). Catalysed by sterol 14alpha-demethylase: Cyp51a1 (110294823).
6) 4,4-Dimethyl-5alpha-cholesta-8,14,24-trien-3beta-ol => 14-Demethyllanosterol. 14-Demethyllanosterol + NADP+ <=> 4,4-Dimethyl-5alpha-cholesta-8,14,24-trien-3beta-ol + NADPH + H+ (R05639, EC 1.3.1.70). Catalysed by Delta14-sterol reductase: Tm7sf2 (110285268); Delta14-sterol reductase (lamin-B receptor): Lbr (110300132).
7) 14-Demethyllanosterol => 4alpha-Methylzymosterol-4-carboxylate. 14-Demethyllanosterol + 6 Ferrocytochrome b5 + 3 Oxygen + 6 H+ <=> 4alpha-Methylzymosterol-4-carboxylate + 6 Ferricytochrome b5 + 4 H2O (R07509, EC 1.14.18.9). Catalysed by methylsterol monooxygenase: Msmo1 (110300687).
8) 4alpha-Methylzymosterol-4-carboxylate => 3-Keto-4-methylzymosterol. 4alpha-Methylzymosterol-4-carboxylate + NADP+ <=> 3-Keto-4-methylzymosterol + NADPH + H+ + CO2 (R07494, EC 1.1.1.170). Catalysed by sterol-4alpha-carboxylate 3-dehydrogenase (decarboxylating): Nsdhl (110287212).
9) 3-Keto-4-methylzymosterol => 4alpha-Methylzymosterol. 3-Keto-4-methylzymosterol + NADPH + H+ <=> 4alpha-Methylzymosterol + NADP+ (R07495, EC 1.1.1.270). Catalysed by 17beta-estradiol 17-dehydrogenase / 3beta-hydroxysteroid 3-dehydrogenase: Hsd17b7 (110292934).
10) 4alpha-Methylzymosterol => 4alpha-Carboxy-5alpha-cholesta-8,24-dien-3beta-ol. 4alpha-Methylzymosterol + 6 Ferrocytochrome b5 + 3 Oxygen + 6 H+ <=> 4alpha-Carboxy-5alpha-cholesta-8,24-dien-3beta-ol + 6 Ferricytochrome b5 + 4 H2O (R12403, EC 1.14.18.9). Catalysed by methylsterol monooxygenase: Msmo1.
11) 4alpha-Carboxy-5alpha-cholesta-8,24-dien-3beta-ol => Zymosterone. 4alpha-Carboxy-5alpha-cholesta-8,24-dien-3beta-ol + NADP+ <=> Zymosterone + NADPH + H+ + CO2 (R12404, EC 1.1.1.170). Catalysed by sterol-4alpha-carboxylate 3-dehydrogenase (decarboxylating): Nsdhl.
12) Zymosterone => Zymosterol. Zymosterone + NADPH + H+ <=> Zymosterol + NADP+ (R12405, EC 1.1.1.270). Catalysed by 17beta-estradiol 17-dehydrogenase / 3beta-hydroxysteroid 3-dehydrogenase: Hsd17b7.
13) Zymosterol <=> 5alpha-Cholest-8-en-3beta-ol. Zymosterol + NADPH + H+ <=> 5alpha-Cholest-8-en-3beta-ol + NADP+ (R07498, EC 1.3.1.72). Catalysed by Delta24-sterol reductase: Dhcr24 (110293777).
14) 5alpha-Cholest-8-en-3beta-ol => Lathosterol. Lathosterol <=> 5alpha-Cholest-8-en-3beta-ol (R03353, EC 5.3.3.5). Catalysed by cholestenol Delta-isomerase: Ebp (110286712).
15) Lathosterol => 7-Dehydrocholesterol. Lathosterol + 2 Ferrocytochrome b5 + Oxygen + 2 H+ <=> 7-Dehydrocholesterol + 2 Ferricytochrome b5 + 2 H2O (R07215, EC 1.14.19.20). Catalysed by Delta7-sterol 5-desaturase: Sc5d (110301807).
16) 7-Dehydrocholesterol => Cholesterol. Cholesterol + NAD+ <=> 7-Dehydrocholesterol + NADH + H+ (R01451, EC 1.3.1.21). Catalysed by 7-dehydrocholesterol reductase: Dhcr7 (110298721). Alternatively: Cholesterol + NADP+ <=> 7-Dehydrocholesterol + NADPH + H+ (R01456, EC 1.3.1.21). Catalysed by 7-dehydrocholesterol reductase: Dhcr7.

Cholecalciferol biosynthesis (module M00103, complete in this genome)
1) 7-Dehydrocholesterol => Vitamin D3. 7-Dehydrocholesterol + hn <=> Vitamin D3 (R03311). Non-enzymatic.
2) Vitamin D3 => Calcidiol. Calcidiol + [Oxidized NADPH---hemoprotein reductase] + H2O <=> Vitamin D3 + [Reduced NADPH---hemoprotein reductase] + Oxygen (R03611, EC 1.14.14.24). Catalysed by vitamin D 25-hydroxylase: Cyp2r1 (110298348).
3) Calcidiol => Calcitriol. Calcidiol + 2 Reduced adrenal ferredoxin + 2 H+ + Oxygen <=> Calcitriol + Oxidized adrenal ferredoxin + H2O (R03610, EC 1.14.15.18). Catalysed by calcidiol 1-monooxygenase (25-hydroxyvitamin D3 1alpha-hydroxylase): Cyp27b1 (110303958).

Further reactions
Obtusifoliol => 4alpha-Methyl-5alpha-ergosta-8,14,24(28)-trien-3beta-ol. Obtusifoliol + 3 [Reduced NADPH---hemoprotein reductase] + 3 Oxygen <=> 4alpha-Methyl-5alpha-ergosta-8,14,24(28)-trien-3beta-ol + Formate + 3 [Oxidized NADPH---hemoprotein reductase] + 4 H2O (R05731, EC 1.14.14.154). Catalysed by sterol 14alpha-demethylase: Cyp51a1.
4alpha-Methyl-5alpha-ergosta-8,14,24(28)-trien-3beta-ol => 4alpha-Methylfecosterol. 4alpha-Methyl-5alpha-ergosta-8,14,24(28)-trien-3beta-ol + NADPH + H+ <=> 4alpha-Methylfecosterol + NADP+ (R07483, EC 1.3.1.70). Catalysed by Delta14-sterol reductase: Tm7sf2.
4alpha-Methylfecosterol <=> 24-Methylenelophenol (R07484, EC 5.3.3.5). Catalysed by cholestenol Delta-isomerase: Ebp.
Delta7-Avenasterol => 5-Dehydroavenasterol. Delta7-Avenasterol + 2 Ferrocytochrome b5 + Oxygen + 2 H+ <=> 5-Dehydroavenasterol + 2 Ferricytochrome b5 + 2 H2O (R07486, EC 1.14.19.20). Catalysed by Delta7-sterol 5-desaturase: Sc5d.
5-Dehydroavenasterol <=> Isofucosterol (R07487, EC 1.3.1.21). Catalysed by 7-dehydrocholesterol reductase: Dhcr7.
Isofucosterol => beta-Sitosterol. Isofucosterol + NADPH + H+ <=> beta-Sitosterol + NADP+ (R07488, EC 1.3.1.-). Catalysed by Delta24-sterol reductase: Dhcr24.
Episterol => 5-Dehydroepisterol. Episterol + 2 Ferrocytochrome b5 + Oxygen + 2 H+ <=> 5-Dehydroepisterol + 2 Ferricytochrome b5 + 2 H2O (R07491, EC 1.14.19.20). Catalysed by Delta7-sterol 5-desaturase: Sc5d.
5-Dehydroepisterol <=> 24-Methylenecholesterol (R07492, EC 1.3.1.21). Catalysed by 7-dehydrocholesterol reductase: Dhcr7.
24-Methylenecholesterol => Campesterol. 24-Methylenecholesterol + NADPH + H+ <=> Campesterol + NADP+ (R07493, EC 1.3.1.-). Catalysed by Delta24-sterol reductase: Dhcr24.
Episterol => 5,7,24(28)-Ergostatrienol. Episterol + 2 Ferrocytochrome b5 + Oxygen + 2 H+ <=> 5,7,24(28)-Ergostatrienol + 2 Ferricytochrome b5 + 2 H2O (R07505). Catalysed by Delta7-sterol 5-desaturase: Sc5d.
24-Methylenecholesterol => 24-epi-Campesterol. 24-Methylenecholesterol + NADPH + H+ <=> 24-epi-Campesterol + NADP+ (R11096, EC 1.3.1.-). Catalysed by Delta24-sterol reductase: Dhcr24.
Lanosterol <=> 24,25-Dihydrolanosterol. Lanosterol + NADPH + H+ <=> 24,25-Dihydrolanosterol + NADP+ (R03689, EC 1.3.1.72). Catalysed by Delta24-sterol reductase: Dhcr24.
Lanosterol => 4,4-Dimethyl-5alpha-cholesta-8,14,24-trien-3beta-ol. Lanosterol + 6 Reduced ferredoxin + 6 H+ + 3 Oxygen <=> 4,4-Dimethyl-5alpha-cholesta-8,14,24-trien-3beta-ol + Formate + 6 Oxidized ferredoxin + 4 H2O (R12323, EC 1.14.15.36). Catalysed by sterol 14alpha-demethylase: Cyp51a1.
14-Demethyllanosterol <=> 4,4-Dimethyl-5alpha-cholesta-8-en-3beta-ol. 14-Demethyllanosterol + NADPH + H+ <=> 4,4-Dimethyl-5alpha-cholesta-8-en-3beta-ol + NADP+ (R07499, EC 1.3.1.72). Catalysed by Delta24-sterol reductase: Dhcr24.
Zymosterol <=> 5alpha-Cholesta-7,24-dien-3beta-ol (R04804, EC 5.3.3.5). Catalysed by cholestenol Delta-isomerase: Ebp.
7-Dehydrodesmosterol <=> 7-Dehydrocholesterol. 7-Dehydrodesmosterol + NADPH + H+ <=> 7-Dehydrocholesterol + NADP+ (R07507, EC 1.3.1.72). Catalysed by Delta24-sterol reductase: Dhcr24.
Lathosterol <=> 5alpha-Cholesta-7,24-dien-3beta-ol. Lathosterol + NADP+ <=> 5alpha-Cholesta-7,24-dien-3beta-ol + NADPH + H+ (R05703, EC 1.3.1.72). Catalysed by Delta24-sterol reductase: Dhcr24.
Cholesterol <=> Desmosterol. Cholesterol + NADP+ <=> Desmosterol + H+ + NADPH (R01457, EC 1.3.1.72). Catalysed by Delta24-sterol reductase: Dhcr24.
Cholesterol <=> Cholesterol ester. Acyl-CoA + Cholesterol <=> CoA + Cholesterol ester (R01461, EC 2.3.1.26). Catalysed by sterol O-acyltransferase: Soat1 (110301596), Soat2 (110310293).
Cholesterol ester => Cholesterol. Cholesterol ester + H2O <=> Cholesterol + Fatty acid (R01462, EC 3.1.1.13). Catalysed by lysosomal acid lipase/cholesteryl ester hydrolase: Lipa (110285571); bile salt-stimulated lipase: Cel (110290147).
Calcidiol => Secalciferol. Calcidiol + 2 Reduced adrenal ferredoxin + 2 H+ + Oxygen <=> Secalciferol + 2 Oxidized adrenal ferredoxin + H2O (R09516, EC 1.14.15.16). Catalysed by vitamin D3 24-hydroxylase: Cyp24a1 (110289544).
Calcitriol => Calcitetrol. Calcitriol + 2 Reduced adrenal ferredoxin + 2 H+ + Oxygen <=> Calcitetrol + 2 Oxidized adrenal ferredoxin + H2O (R09515, EC 1.14.15.16). Catalysed by vitamin D3 24-hydroxylase: Cyp24a1.

Modules complete in this genome
Cholecalciferol biosynthesis (M00103)
Cholesterol biosynthesis, FPP => cholesterol (M00101)
